Organism: Vanilla planifolia
Source: MapMan bin assignment (PLAZA 5.0)

Genes assigned to this bin (2):
- HPP92_026476
- HPP92_014218

MapMan bin: Coenzyme metabolism > tetrahydrofolate metabolism > tetrahydrofolate (THF) interconversions > 5-formyl-THF cycloligase
Identifier: 7.5.7.5
Parent bin: Coenzyme metabolism > tetrahydrofolate metabolism > tetrahydrofolate (THF) interconversions
